# Viral life cycle - HIV-1 - Comamonas sediminis
KEGG pathway csen03250
Organism: Comamonas sediminis (Prokaryotes > Bacteria > Betaproteobacteria > Comamonas)
Genes are placed on KEGG's reference pathway by orthology. The organism may not use every step.
Class: Genetic Information Processing > Information processing in viruses

## Genes
* ACQYWY_00310: peptidylprolyl isomerase [K03767; EC 5.2.1.8]
